Organism: Neosynechococcus sphagnicola sy1. Proteins placed by automatic annotation (unreviewed entries).

Sub-pathway: thiamine phosphate from 4-amino-2-methyl-5-diphosphomethylpyrimidine and 4-methyl-5-(2-phosphoethyl)-thiazole
Step 1 of 1: thiamine phosphate synthase (EC 2.5.1.3). Genes: thiE (DO97_12005, A0A098TJ91)
  2-[(2R,5Z)-2-carboxy-4-methylthiazol-5(2H)-ylidene]ethyl phosphate + 4-amino-2-methyl-5-(diphosphooxymethyl)pyrimidine + 2 H(+) = thiamine phosphate + CO2 + diphosphate [RHEA:47844]
  4-methyl-5-(2-phosphooxyethyl)-thiazole + 4-amino-2-methyl-5-(diphosphooxymethyl)pyrimidine + H(+) = thiamine phosphate + diphosphate [RHEA:22328]
  2-(2-carboxy-4-methylthiazol-5-yl)ethyl phosphate + 4-amino-2-methyl-5-(diphosphooxymethyl)pyrimidine + 2 H(+) = thiamine phosphate + CO2 + diphosphate [RHEA:47848]

Sub-pathway: thiamine diphosphate from thiamine phosphate
Step 1 of 1: thiamine-phosphate kinase (EC 2.7.4.16). Genes: thiL (DO97_13550, A0A098TJ14)
  thiamine phosphate + ATP = thiamine diphosphate + ADP [RHEA:15913]

Not placed at a step:
Member: glycine oxidase (EC 1.4.3.19). Genes: DO97_18675 (A0A098TNT3)
  glycine + O2 + H2O = glyoxylate + H2O2 + NH4(+) [RHEA:11532]
Member: phosphomethylpyrimidine synthase (EC 4.1.99.17). Genes: thiC (DO97_08420, A0A098TJJ6)
  5-amino-1-(5-phospho-beta-D-ribosyl)imidazole + S-adenosyl-L-methionine = 4-amino-2-methyl-5-(phosphooxymethyl)pyrimidine + CO + 5'-deoxyadenosine + formate + L-methionine + 3 H(+) [RHEA:24840]
Member: thiazole synthase (EC 2.8.1.10). Genes: thiG (DO97_05170, A0A098TLI6)
  [ThiS sulfur-carrier protein]-C-terminal-Gly-aminoethanethioate + 2-iminoacetate + 1-deoxy-D-xylulose 5-phosphate = [ThiS sulfur-carrier protein]-C-terminal Gly-Gly + 2-[(2R,5Z)-2-carboxy-4-methylthiazol-5(2H)-ylidene]ethyl phosphate + 2 H2O + H(+) [RHEA:26297]

Pathway: thiamine diphosphate biosynthesis (cofactor biosynthesis) in Neosynechococcus sphagnicola sy1.
